Translation factors in Thermobaculum terrenum ATCC BAA-798

Genome GCF_000025005.1 (Chloroflexota); 11 of 21 orthologous groups present.

- TufA, Translation elongation factor EF-Tu, a GTPase (COG0050): TTER_RS03575 (WP_012874665.1, 400 aa)
- Pth, Peptidyl-tRNA hydrolase (COG0193; EC 3.1.1.29): TTER_RS06870 (WP_012875296.1, 193 aa)
- PrfA, Protein chain release factor RF1 (COG0216): TTER_RS08410 (WP_012875594.1, 355 aa)
- Efp, Translation elongation factor P (EF-P)/translation initiation factor 5A (eIF-5A) (COG0231): TTER_RS08440 (WP_012875600.1, 186 aa)
- Tsf, Translation elongation factor EF-Ts (COG0264): TTER_RS07730 (WP_012875459.1, 152 aa)
- InfC, Translation initiation factor IF-3 (COG0290): TTER_RS03860 (WP_041424339.1, 199 aa)
- InfA, Translation initiation factor IF-1 (COG0361): TTER_RS03700 (WP_012874690.1, 73 aa)
- FusA, Translation elongation factor EF-G, a GTPase (COG0480): TTER_RS03570 (WP_012874664.1, 697 aa), TTER_RS05285 (WP_012874996.1, 696 aa)
- InfB, Translation initiation factor IF-2, a GTPase (COG0532): TTER_RS04585 (WP_012874862.1, 656 aa)
- PrfB, Protein chain release factor PrfB (COG1186): TTER_RS03745 (WP_012874700.1, 372 aa)
- SelB, Selenocysteine-specific translation elongation factor SelB (COG3276): TTER_RS07025 (WP_012875327.1, 619 aa)
Not found in this genome: SUI1 (COG0023), SUI2 (COG1093), GCD2 (COG1184), eRF1 (COG1503), GCD7 (COG1601), TIF6 (COG1976), EFB1 (COG2092), PrfC (COG4108), TEF1 (COG5256), GCD11 (COG5257)
